Glycolysis / Gluconeogenesis in Chryseobacterium taihuense CGMCC 1 10941
Subsystem of EMBL GEMs Chryseobacterium taihuense CGMCC 1 10941, a genome-scale metabolic model of Chryseobacterium taihuense CGMCC 1 10941. It holds 20 reactions and 23 genes.
The model file names no subsystems; reactions are grouped by the subsystem or pathway that their identifiers have in BiGG, VMH, KEGG or MetaCyc, so a group may be only a fragment of its pathway.

1. Alcohol dehydrogenase (ethanol, NADP) (ALCD2y), EC 1.1.1.1, 1.1.1.184, 1.1.1.2
   Ethanol + NADP+ <-> Acetaldehyde + H+ + NADPH  (cytosol)
   Genes: WP_089743167.1

2. Enolase (ENO), EC 4.2.1.11
   D-Glycerate 2-phosphate <-> H2O + Phosphoenolpyruvate  (cytosol)
   Genes: WP_089745099.1

3. Pyruvate kinase (PYK), EC 2.7.1.40
   ADP + H+ + Phosphoenolpyruvate -> ATP + Pyruvate  (cytosol)
   Genes: WP_089745535.1 or WP_089745541.1

4. L-lactate dehydrogenase (LDH_L), EC 1.1.1.27
   L-Lactate + NAD+ <-> H+ + NADH + Pyruvate  (cytosol)

5. Glucose-1-phosphatase (G1PPpp), EC 3.1.3.10
   D-Glucose 1-phosphate + H2O -> D-Glucose + Phosphate  (periplasm)
   Genes: WP_089742796.1

6. Glycine-cleavage complex (GCCc), EC 1.8.1.4
   NAD+ + Dihydrolipolprotein -> H+ + NADH + Lipoylprotein  (cytosol)
   Genes: WP_089740928.1

7. Hexokinase (D-glucose:ATP) (HEX1), EC 2.7.1.2
   ATP + D-Glucose -> ADP + D-Glucose 6-phosphate + H+  (cytosol)
   Genes: WP_089741466.1 or WP_089741961.1

8. Glucose-6-phosphate isomerase (PGI), EC 5.3.1.9
   D-Glucose 6-phosphate <-> D-Fructose 6-phosphate  (cytosol)
   Genes: WP_089743493.1

9. Phosphofructokinase (PFK), EC 2.7.1.11
   ATP + D-Fructose 6-phosphate -> ADP + D-Fructose 1,6-bisphosphate + H+  (cytosol)
   Genes: WP_089745820.1

10. Fructose-bisphosphate aldolase (FBA), EC 4.1.2.13
   D-Fructose 1,6-bisphosphate <-> Dihydroxyacetone phosphate + Glyceraldehyde 3-phosphate  (cytosol)
   Genes: WP_089744511.1

11. Triose-phosphate isomerase (TPI), EC 5.3.1.1
   Dihydroxyacetone phosphate <-> Glyceraldehyde 3-phosphate  (cytosol)
   Genes: WP_089743224.1 or WP_089744658.1

12. Glyceraldehyde-3-phosphate dehydrogenase (GAPD), EC 1.2.1.59
   Glyceraldehyde 3-phosphate + NAD+ + Phosphate <-> 3-Phospho-D-glyceroyl phosphate + H+ + NADH  (cytosol)
   Genes: WP_089745818.1

13. Phosphoglycerate kinase (PGK), EC 2.7.2.3
   3-Phospho-D-glycerate + ATP <-> 3-Phospho-D-glyceroyl phosphate + ADP  (cytosol)
   Genes: WP_089744658.1

14. Fructose-bisphosphatase (FBP), EC 3.1.3.11
   D-Fructose 1,6-bisphosphate + H2O -> D-Fructose 6-phosphate + Phosphate  (cytosol)
   Genes: WP_089741916.1

15. Phosphoglycerate mutase (PGM), EC 5.4.2.12
   D-Glycerate 2-phosphate <-> 3-Phospho-D-glycerate  (cytosol)
   Genes: WP_089741217.1 or WP_089741739.1 or WP_089745353.1

16. 1,4-alpha-glucan branching enzyme (glycogen -> bglycogen) (GLBRAN2), EC 2.4.1.18
   Glycogen -> Branching glycogen  (cytosol)
   Genes: WP_089742803.1

17. Glycogen debranching enzyme (bglycogen -> glycogen) (GLDBRAN2), EC 2.4.1.18
   Branching glycogen -> Glycogen  (cytosol)

18. Glycogen phosphorylase (GLCP)
   Glycogen + Phosphate -> D-Glucose 1-phosphate  (cytosol)
   Genes: WP_089742803.1 or WP_089744978.1

19. Glucose-1-phosphate adenylyltransferase (GLGC), EC 2.7.7.27
   ATP + D-Glucose 1-phosphate + H+ -> ADPglucose + Diphosphate  (cytosol)
   Genes: WP_089742796.1

20. Glycogen synthase (ADPGlc) (GLCS1), EC 2.4.1.21
   ADPglucose -> ADP + Glycogen + H+  (cytosol)
   Genes: WP_089742800.1 or WP_089744917.1 or WP_089744987.1

Genes: WP_089743167.1, WP_089745099.1, WP_089744511.1, WP_089741916.1, WP_089742796.1, WP_089745818.1, WP_089740928.1, WP_089742803.1, WP_089744978.1, WP_089742800.1, WP_089744917.1, WP_089744987.1, WP_089741466.1, WP_089741961.1, WP_089745820.1, WP_089743493.1, WP_089744658.1, WP_089741217.1, WP_089741739.1, WP_089745353.1, WP_089745535.1, WP_089745541.1, WP_089743224.1